Gut microbiome atlas model msp_1179: genome-scale metabolic model of unclassified Clostridiales 2 (metagenomic species pangenome msp_1179)
An automatically built model of a metagenomic species pangenome from the Human Gut Microbiome Atlas. It has no gene rules.

The model has 1199 reactions, 1186 metabolites and 0 genes. Metabolites by compartment: cytosol 1054, boundary 131, extracellularC 1.
The model file names no subsystems; reactions are grouped by the subsystem or pathway that their identifiers have in BiGG, VMH, KEGG or MetaCyc, so a group may be only a fragment of its pathway.

Subsystems (reactions, genes):
- Reactions with no subsystem: 396, 0
- Transport: 142, 0
- Exchange and demand reactions: 123, 0
- Purine metabolism: 52, 0
- Fatty acid biosynthesis: 46, 0
- Pyrimidine metabolism: 33, 0
- Cysteine and methionine metabolism: 26, 0
- Glycolysis / Gluconeogenesis: 17, 0
- Aminoacyl-tRNA biosynthesis: 17, 0
- Glycine, serine and threonine metabolism: 13, 0
- One carbon pool by folate: 13, 0
- Arginine and proline metabolism: 12, 0
- Starch and sucrose metabolism: 11, 0
- Alanine, aspartate and glutamate metabolism: 11, 0
- Terpenoid backbone biosynthesis: 11, 0
- Peptidoglycan biosynthesis: 11, 0
- Porphyrin and chlorophyll metabolism: 10, 0
- Glycerolipid metabolism: 10, 0
- Lysine biosynthesis: 10, 0
- Amino sugar and nucleotide sugar metabolism: 9, 0
- Thiamine metabolism: 9, 0
- Nicotinate and nicotinamide metabolism: 8, 0
- Glyoxylate and dicarboxylate metabolism: 8, 0
- Butanoate metabolism: 8, 0
- Phenylalanine, tyrosine and tryptophan biosynthesis: 8, 0
- Drug metabolism - other enzymes: 8, 0
- Folate biosynthesis: 7, 0
- Pentose phosphate pathway: 7, 0
- Phenylpropanoid biosynthesis: 7, 0
- Pantothenate and CoA biosynthesis: 6, 0
- Pyruvate metabolism: 6, 0
- Glycerophospholipid metabolism: 6, 0
- Propanoate metabolism: 6, 0
- Benzoate degradation: 6, 0
- Phenylalanine metabolism: 5, 0
- Ubiquinone and other terpenoid-quinone biosynthesis: 5, 0
- Chlorocyclohexane and chlorobenzene degradation: 5, 0
- Nitrogen metabolism: 4, 0
- Riboflavin metabolism: 4, 0
- Galactose metabolism: 4, 0
- Streptomycin biosynthesis: 4, 0
- Glutathione metabolism: 4, 0
- Primary bile acid biosynthesis: 4, 0
- Taurine and hypotaurine metabolism: 3, 0
- D-Glutamine and D-glutamate metabolism: 3, 0
- D-Alanine metabolism: 3, 0
- Sulfur metabolism: 3, 0
- Valine, leucine and isoleucine biosynthesis: 3, 0
- Citrate cycle (TCA cycle): 2, 0
- Synthesis and degradation of ketone bodies: 2, 0
- Methane metabolism: 2, 0
- Fructose and mannose metabolism: 2, 0
- Carbon fixation in photosynthetic organisms: 2, 0
- Biotin metabolism: 2, 0
- Inositol phosphate metabolism: 2, 0
- Pentose and glucuronate interconversions: 2, 0
- Cyanoamino acid metabolism: 2, 0
- Histidine metabolism: 2, 0
- Lipopolysaccharide biosynthesis: 2, 0
- Sphingolipid metabolism: 2, 0
- Naphthalene degradation: 2, 0
- Fatty Acid Degradation: 2, 0
- Fluorobenzoate degradation: 2, 0
- superpathway of fatty acid biosynthesis II (plant): 2, 0
- Chloroalkane and chloroalkene degradation: 2, 0
- (aminomethyl)phosphonate degradation: 1, 0
- Vitamin B6 metabolism: 1, 0
- pyruvate fermentation to acetate and lactate I: 1, 0
- superoxide radicals degradation: 1, 0
- superpathway of chorismate metabolism: 1, 0
- S-methyl-5-thio-alpha-D-ribose 1-phosphate degradation II: 1, 0
- Tryptophan metabolism: 1, 0
- glycerol degradation V: 1, 0
- Toluene degradation: 1, 0
- sedoheptulose bisphosphate bypass: 1, 0
- Caprolactam degradation: 1, 0
- L-lysine biosynthesis I: 1, 0
- beta-Alanine metabolism: 1, 0
- methylglyoxal degradation VI: 1, 0
- Phosphonate and phosphinate metabolism: 1, 0
- D-Arginine and D-ornithine metabolism: 1, 0
- Selenocompound metabolism: 1, 0
- lactose degradation II: 1, 0
- Tyrosine metabolism: 1, 0
- poly(ribitol phosphate) wall teichoic acid biosynthesis I (B. subtilis): 1, 0
- Biosynthesis of ansamycins: 1, 0
- Biosynthesis of siderophore group nonribosomal peptides: 1, 0
- long-chain fatty acid activation: 1, 0
- hydrogen oxidation II (aerobic, NAD): 1, 0
- Ether lipid metabolism: 1, 0
- Glycosphingolipid biosynthesis - ganglio series: 1, 0
- Penicillin and cephalosporin biosynthesis: 1, 0
- hydrogen oxidation III (anaerobic, NADP): 1, 0
- UREA CYCLE: 1, 0
- Ascorbate and aldarate metabolism: 1, 0
- Biosynthesis of unsaturated fatty acids: 1, 0
- enterobacterial common antigen biosynthesis: 1, 0
- palmitate biosynthesis I (animals and fungi): 1, 0
- spermine and spermidine degradation I: 1, 0
- superpathway of phospholipid biosynthesis I (bacteria): 1, 0
- sulfide oxidation III (persulfide dioxygenase): 1, 0
- ATP biosynthesis: 1, 0
- L-leucine degradation I: 1, 0

Biomass reaction Biomass_Bacteria: 54.613 H2O + 59.98 ATP + 0.001787 NAD + 4.5e-05 NADH + 0.000335 NADPH + 0.000112 NADP + 0.000168 CoA + 0.01128 NH3 + 0.000223 FAD + 0.000223 Pyridoxal phosphate + 0.000223 S-Adenosyl-L-methionine + 0.000279 Acetyl-CoA + 0.2557 L-Glutamate + 0.000223 Heme + 0.003008 Mn2+ + 0.5953 Glycine + 0.003008 Zn2+ + 0.4991 L-Alanine + 0.2091 GTP + 0.3334 L-Lysine + 0.2342 L-Aspartate + 0.000223 GSH + 0.00376 Sulfate + 0.2874 L-Arginine + 0.1298 CTP + 0.2557 L-Glutamine + 0.2097 L-Serine + 0.000223 TPP + 0.003008 Cu2+ + 0.1493 L-Methionine + 0.1401 UTP + 0.004512 Ca2+ + 0.05523 L-Tryptophan + 0.18 L-Phenylalanine + 0.134 L-Tyrosine + 3.1e-05 Malonyl-CoA + 9.8e-05 Succinyl-CoA + 0.08899 L-Cysteine + 0.000223 Tetrahydrofolate + 0.004512 Cl- + 0.4378 L-Leucine + 0.02481 dATP + 0.03327 Putrescine + 0.0921 L-Histidine + 0.000223 5-10-Methylenetetrahydrofolate + 0.2148 L-Proline + 0.2342 L-Asparagine + 0.003008 Co2+ + 0.4119 L-Valine + 0.2465 L-Threonine + 0.000223 10-Formyltetrahydrofolate + 0.000223 Chorismate + 0.000223 Riboflavin + 0.02561 dGTP + 0.007519 Mg + 0.006744 Spermidine + 0.2823 L-Isoleucine + 0.000223 5-Methyltetrahydrofolate + 0.02561 dCTP + 0.02481 TTP + 0.000223 Siroheme + 5.5e-05 Bactoprenyl diphosphate + 0.006767 Fe2+ + 0.006767 fe3 + 0.001345 two linked disacharide tripeptide murein units (uncrosslinked, middle of chain) + 0.000605 two disacharide linked murein units, tripeptide crosslinked tetrapeptide (A2pm->D-ala) (middle of chain) + 0.005381 two linked disacharide tetrapeptide murein units (uncrosslinked, middle of chain) + 0.005448 two disacharide linked murein units, tetrapeptide corsslinked tetrapeptide (A2pm->D-ala) (middle of chain) + 0.000673 three disacharide linked murein units (tetrapeptide crosslinked tetrapeptide (A2pm->D-ala) & tetrapeptide corsslinked tetrapeptide (A2pm->D-ala)) (middle of chain) => 59.81 ADP + 58.8062 Phosphate + 0.7498 PPi + 59.81 H+ + Biomass